A KEGG organism pathway
Organism: Macrococcoides bohemicum (Prokaryotes > Bacteria > Bacilli > Macrococcoides)
Genes are placed on KEGG's reference pathway by orthology. The organism may not use every step.

Reactions
* Phenylpyruvate <=> L-Phenylalanine. L-Phenylalanine + 2-Oxoglutarate <=> Phenylpyruvate + L-Glutamate (R00694, EC 2.6.1.1, 2.6.1.9). Catalysed by aspartate aminotransferase: HT586_06980; histidinol-phosphate aminotransferase: hisC (HT586_03610).
* D-Phenylalanine <=> Phenylpyruvate. D-Phenylalanine + 2-Oxoglutarate <=> Phenylpyruvate + D-Glutamate (R01582, EC 2.6.1.21). Catalysed by D-alanine transaminase: dat (HT586_09010).

This pathway is Phenylalanine metabolism - Macrococcoides bohemicum.
KEGG pathway mboe00360
Class: Metabolism > Amino acid metabolism
